Organism: Pseudomonas graminis. Proteins placed by automatic annotation (unreviewed entries).

Sub-pathway: UDP from UMP (UMPK route)
Step 1 of 1: UMP kinase (EC 2.7.4.22). Genes: pyrH (FX982_02559, A0A1C2DUJ7)
  UMP + ATP = UDP + ADP [RHEA:24400]

Sub-pathway: CTP from UDP
Step 2 of 2: CTP synthase (glutamine hydrolyzing) (EC 6.3.4.2). Genes: FX982_02967 (A0A6M8MP47)
  UTP + L-glutamine + ATP + H2O = CTP + L-glutamate + ADP + phosphate + 2 H(+) [RHEA:26426]
Step 2 of 2: CTP synthase (glutamine hydrolyzing) (EC 6.3.4.2). Genes: pyrG (FX982_02575, A0A6M8MNJ4)
  UTP + L-glutamine + ATP + H2O = CTP + L-glutamate + ADP + phosphate + 2 H(+) [RHEA:26426]
  UTP + NH4(+) + ATP = CTP + ADP + phosphate + 2 H(+) [RHEA:16597]
  L-glutamine + H2O = L-glutamate + NH4(+) [RHEA:15889]

Pathway: CTP biosynthesis via de novo pathway (pyrimidine metabolism) in Pseudomonas graminis.
